UDP-N-acetyl-alpha-D-glucosamine biosynthesis in Iodobacter ciconiae

Class: Nucleotide-sugar biosynthesis. Proteins placed by automatic annotation (unreviewed entries).

Sub-pathway: UDP-N-acetyl-alpha-D-glucosamine from N-acetyl-alpha-D-glucosamine 1-phosphate
Step 1 of 1: UDP-N-acetylglucosamine diphosphorylase (EC 2.7.7.23); glucosamine-1-phosphate N-acetyltransferase (EC 2.3.1.157). Genes: glmU (EJO50_12940, A0A3S8ZV27)
  N-acetyl-alpha-D-glucosamine 1-phosphate + UTP + H(+) = UDP-N-acetyl-alpha-D-glucosamine + diphosphate [RHEA:13509]
  alpha-D-glucosamine 1-phosphate + acetyl-CoA = N-acetyl-alpha-D-glucosamine 1-phosphate + CoA + H(+) [RHEA:13725]
